# Solute transport > carrier-mediated transport > MFS superfamily > OCT family > organic cation transporter (OCT)

Organism: Citrus clementina
Source: MapMan bin assignment (PLAZA 5.0)

Genes assigned to this bin (5):
LOC112098465 LOC18031904 LOC18045897 LOC18054579 LOC18055869

Identifier: 24.2.2.3.2
Parent bin: Solute transport > carrier-mediated transport > MFS superfamily > OCT family
